Pathway: Monobactam biosynthesis - Lonsdalea britannica
KEGG pathway lbq00261
Organism: Lonsdalea britannica (Prokaryotes > Bacteria > Enterobacteria > Lonsdalea)
Projected from a reference pathway through KEGG orthologs, so not all of it need apply to this organism.
Class: Metabolism > Biosynthesis of other secondary metabolites

Monobactams are beta-lactam antibiotics containing a monocyclic beta-lactam nucleus, which is structurally different from penicillin and cephalosporin core structures with another fused ring. This diagram shows biosynthesis of nocardicin A, a naturally occurring monobactam, via the pentapeptide formed by condensation of L-4-hydroxyphenylglycine (L-pHPG), L-arginine and L-serine. Other naturally occurring monobactams are also shown but the biosynthetic pathway is not yet fully characterized. Sulfazecin and other 3-aminomonobactamic acid derivatives are derived from serine or threonine, and tabtoxinine-beta-lactam is a phytotoxin. Aztreonam, a synthetic monobactam originally isolated as SQ 26,180 from Chromobacterium violaceum, is the first clinically used monobactam.

Reactions
- L-4-Hydroxyphenylglycine + L-Arginine + L-Serine => Nocardicin G. 5 ATP + 3 L-4-Hydroxyphenylglycine + L-Arginine + L-Serine + H2O <=> 5 AMP + 5 Diphosphate + Nocardicin G + L-4-Hydroxyphenylglycyl-L-arginine (R10880). Catalysed by MbtH protein: CKQ53_17085.
- L-Aspartate => 4-Phospho-L-aspartate. ATP + L-Aspartate <=> ADP + 4-Phospho-L-aspartate (R00480, EC 2.7.2.4). Catalysed by aspartate kinase: CKQ53_03290; bifunctional aspartokinase / homoserine dehydrogenase 1: CKQ53_02810; bifunctional aspartokinase / homoserine dehydrogenase 2: metL (CKQ53_04355).
- Sulfate => Adenylyl sulfate. ATP + Sulfate <=> Diphosphate + Adenylyl sulfate (R00529, EC 2.7.7.4). Catalysed by sulfate adenylyltransferase subunit 1: CKQ53_01770; sulfate adenylyltransferase subunit 2: CKQ53_01775.
- Pyruvate + L-Aspartate 4-semialdehyde => (2S,4S)-4-Hydroxy-2,3,4,5-tetrahydrodipicolinate. L-Aspartate 4-semialdehyde + Pyruvate <=> (2S,4S)-4-Hydroxy-2,3,4,5-tetrahydrodipicolinate + H2O (R10147, EC 4.3.3.7). Catalysed by 4-hydroxy-tetrahydrodipicolinate synthase: CKQ53_10180.
- (2S,4S)-4-Hydroxy-2,3,4,5-tetrahydrodipicolinate => 2,3,4,5-Tetrahydrodipicolinate. 2,3,4,5-Tetrahydrodipicolinate + NAD+ + H2O <=> (2S,4S)-4-Hydroxy-2,3,4,5-tetrahydrodipicolinate + NADH + H+ (R04198, EC 1.17.1.8). Catalysed by 4-hydroxy-tetrahydrodipicolinate reductase: CKQ53_02690.
- (2S,4S)-4-Hydroxy-2,3,4,5-tetrahydrodipicolinate => 2,3,4,5-Tetrahydrodipicolinate. 2,3,4,5-Tetrahydrodipicolinate + NADP+ + H2O <=> (2S,4S)-4-Hydroxy-2,3,4,5-tetrahydrodipicolinate + NADPH + H+ (R04199, EC 1.17.1.8). Catalysed by 4-hydroxy-tetrahydrodipicolinate reductase: CKQ53_02690.
- Tabtoxinine-beta-lactam => N1-Acetyl-tabtoxinine-beta-lactam. Acetyl-CoA + Tabtoxinine-beta-lactam <=> CoA + N1-Acetyl-tabtoxinine-beta-lactam (R10893, EC 2.3.1.-). Catalysed by acetyltransferase: CKQ53_06140.

Other genes on the map
- asd (CKQ53_03880): aspartate-semialdehyde dehydrogenase [K00133; EC 1.2.1.11]
